# Cell cycle organisation > cytokinesis > cell-plate formation > SNARE cell-plate vesicle fusion complex > Qa-SNARE component KNOLLE

Organism: Avicennia marina
Source: MapMan bin assignment (PLAZA 5.0)

Genes assigned to this bin (1):
- MSTRG.4102

Identifier: 13.4.2.3.1
Parent bin: Cell cycle organisation > cytokinesis > cell-plate formation > SNARE cell-plate vesicle fusion complex
